Glycogenosis, Type IA. Von Gierke Disease (SMP0120864, PW122125)

Organism: Rattus norvegicus
Category: Metabolite Pathway / Disease
Propagated by homology from SMP0000581

Summary:
Glycogenosis, Type IA, also called Von Gierke Disease, is a rare inborn error of metabolism (IEM) and autosomal recessive disorder and caused by a defective glucose-6-phosphatase. Glucose-6-phosphatase catalyzes the conversion of glucose 6-phosphate into D-glucose and conversion of D-glucose to glucose 6-phosphate. Symptoms of the disorder include hypoglycemic seizures, lactic acidosis, hyperuricemia, etc. Treatment with diet management is very effective.

Proteins:
Malate dehydrogenase, mitochondrial (Mdh2, Q6GSM4); Phosphoglycerate mutase 1 (Pgam1, Q6P0K6); Alpha-enolase (Eno1, Q6P504); Phosphoenolpyruvate carboxykinase, cytosolic [GTP] (Pck1, P07379); Solute carrier family 2, facilitated glucose transporter member 2 (Slc2a2, Q6LE98); Hexokinase-2 (Hk2, Q9QWR1); Aldose 1-epimerase (Galm, Q66HG4); Glucose-6-phosphate isomerase (Gpi, Q6P6V0); Glucose-6-phosphatase (G6pc, Q5FVC9); Phosphoglycerate mutase 2 (Pgam2, P16290); Triosephosphate isomerase (Tpi1, Q6P793); Glyceraldehyde-3-phosphate dehydrogenase (Gapdh, Q9QWU4); Phosphoglucomutase-1 (Pgm1, P38652); Fructose-1,6-bisphosphatase 1 (Fbp1, Q64594); Pantothenate kinase 4 (Pank4, Q923S8); Fructose-bisphosphate aldolase A (Aldoa, Q63038); Mitochondrial pyruvate carrier 1 (Mpc1, P63031); Mitochondrial 2-oxoglutarate/malate carrier protein (Slc25a11, P97700)

Metabolites:
2,3-Diphosphoglyceric acid; 2-Phospho-D-glyceric acid; 3-Phosphoglyceric acid; Adenosine diphosphate; Adenosine triphosphate; Carbon dioxide; D-Glucose; D-Glyceraldehyde 3-phosphate; Dihydroxyacetone phosphate; Fructose 1,6-bisphosphate; Fructose 6-phosphate; Glucose 1-phosphate; Glucose 6-phosphate; Glyceric acid 1,3-biphosphate; Guanosine diphosphate; Guanosine triphosphate; Hydrogen Ion; Hydrogen carbonate; L-Lactic acid; Malic acid; NAD; NADH; Oxalacetic acid; Oxoglutaric acid; Phosphate; Phosphoenolpyruvic acid; Phosphoric acid; Pyruvic acid; Water; α-D-Glucose; β-D-Glucose; β-D-Glucose 6-phosphate

Reactions:
1. Transport: Malic acid [Mitochondrial Matrix] + Oxoglutaric acid [Mitochondrial Intermembrane Space] => Malic acid [Mitochondrial Intermembrane Space] + Oxoglutaric acid [Mitochondrial Matrix]; transporter: Mitochondrial 2-oxoglutarate/malate carrier protein (Slc25a11)
2. NAD [Mitochondrion] + Malic acid [Mitochondrion] <=> Oxalacetic acid [Cytosol] + Hydrogen Ion [Cytosol] + NADH [Cytosol]; catalyst: Malate dehydrogenase, mitochondrial (Mdh2) in Cytosol; EC 1.1.1.37
3. Oxalacetic acid + Guanosine triphosphate <=> Guanosine diphosphate + Carbon dioxide + Phosphoenolpyruvic acid; catalyst: Phosphoenolpyruvate carboxykinase, cytosolic [GTP] (Pck1); EC 4.1.1.32; in Cytosol
4. Transport: Phosphoenolpyruvic acid [Cytosol] => Phosphoenolpyruvic acid [Mitochondrial Matrix]
5. Transport: Phosphate [Endoplasmic Reticulum] => Phosphate [Cytosol]
6. Fructose 1,6-bisphosphate <=> Dihydroxyacetone phosphate + D-Glyceraldehyde 3-phosphate; catalyst: Fructose-bisphosphate aldolase A (Aldoa); EC 4.1.2.13; in Cytosol
7. Dihydroxyacetone phosphate <=> D-Glyceraldehyde 3-phosphate; catalyst: Triosephosphate isomerase (Tpi1); EC 5.3.1.1; in Cytosol
8. NAD + Phosphoric acid + D-Glyceraldehyde 3-phosphate <=> NADH + Glyceric acid 1,3-biphosphate; catalyst: Glyceraldehyde-3-phosphate dehydrogenase (Gapdh); in Cytosol
9. Glyceric acid 1,3-biphosphate <=> 2,3-Diphosphoglyceric acid; catalyst: Bisphosphoglycerate mutase (Pgam2); in Cytosol
10. 2,3-Diphosphoglyceric acid + Water <=> Phosphate + 3-Phosphoglyceric acid; catalyst: Bisphosphoglycerate mutase (Pgam2); in Cytosol
11. Adenosine triphosphate + 3-Phosphoglyceric acid => Adenosine diphosphate + Glyceric acid 1,3-biphosphate; catalyst: Pantothenate kinase 1 (Pank4); EC 2.7.1.33; in Cytosol
12. 3-Phosphoglyceric acid <=> 2-Phospho-D-glyceric acid; catalyst: Phosphoglycerate mutase 2 (Pgam2); in Cytosol
13. 2-Phospho-D-glyceric acid <=> Phosphoenolpyruvic acid + Water; catalyst: Alpha-enolase (Eno1); EC 4.2.1.11; in Cytosol
14. 2,3-Diphosphoglyceric acid + Water <=> Phosphate + 3-Phosphoglyceric acid; catalyst: Phosphoglycerate mutase 1 (Pgam1); in Cytosol
15. Fructose 1,6-bisphosphate + Water => Phosphate + Fructose 6-phosphate; catalyst: Fructose-1,6-bisphosphatase 1 (Fbp1); EC 3.1.3.11; in Cytosol
16. Fructose 6-phosphate <=> Glucose 6-phosphate; catalyst: Glucose-6-phosphate isomerase (Gpi); EC 5.3.1.9; in Cytosol
17. Transport: Glucose 6-phosphate [Cytosol] => Glucose 6-phosphate [Endoplasmic Reticulum]
18. Glucose 6-phosphate + Water <=> Phosphate + D-Glucose; catalyst: Glucose-6-phosphatase (G6pc); EC 3.1.3.9; in Cytosol
19. Transport: D-Glucose [Cytosol] => D-Glucose; transporter: Solute carrier family 2, facilitated glucose transporter member 2 (Slc2a2)
20. NAD + L-Lactic acid <=> Pyruvic acid + Hydrogen Ion + NADH; EC 1.1.1.27; in Cytosol
21. Transport: Pyruvic acid [Cytosol] => Pyruvic acid [Mitochondrial Matrix]; transporter: Mitochondrial pyruvate carrier 1 (Mpc1)
22. Adenosine triphosphate + Hydrogen carbonate + Pyruvic acid => Adenosine diphosphate + Phosphate + Oxalacetic acid; catalyst: Pyruvate carboxylase, mitochondrial; EC 6.4.1.1; in Mitochondrion
23. Glucose 1-phosphate + Water => Phosphate + D-Glucose; catalyst: Glucose-6-phosphatase (G6pc); EC 3.1.3.9; in Cytosol
24. α-D-Glucose <=> β-D-Glucose; catalyst: Aldose 1-epimerase (Galm); EC 5.1.3.3; in Cytosol
25. Adenosine triphosphate + β-D-Glucose => Adenosine diphosphate + β-D-Glucose 6-phosphate; catalyst: Hexokinase-2 (Hk2); EC 2.7.1.1; in Cytosol
26. β-D-Glucose 6-phosphate <=> Fructose 6-phosphate; catalyst: Glucose-6-phosphate isomerase (Gpi); EC 5.3.1.9; in Cytosol
27. Glucose 1-phosphate <=> Glucose 6-phosphate; catalyst: Phosphoglucomutase-1 (Pgm1); EC 5.4.2.2; in Cytosol
28. Adenosine triphosphate + α-D-Glucose => Glucose 6-phosphate + Adenosine diphosphate; catalyst: Hexokinase-2 (Hk2); EC 2.7.1.1; in Cytosol

Linked pathways:
Thiamine Metabolism (SMP0000076) via D-Glyceraldehyde 3-phosphate, Phosphoenolpyruvic acid; Pentose Phosphate Pathway (SMP0000031) via D-Glucose, D-Glyceraldehyde 3-phosphate; Glycerolipid Metabolism (SMP0000039) via D-Glyceraldehyde 3-phosphate, 3-Phosphoglyceric acid; Galactose Metabolism (SMP0000043) via D-Glucose, D-Glyceraldehyde 3-phosphate; Alanine Metabolism (SMP0000055) via Pyruvic acid; Starch and Sucrose Metabolism (SMP0000058) via Glucose 1-phosphate; Aspartate Metabolism (SMP0000067) via Pyruvic acid; Fructose and Mannose Degradation (SMP0000064) via D-Glyceraldehyde 3-phosphate, Fructose 6-phosphate; Pyruvate Metabolism (SMP0000060) via Pyruvic acid; Phenylalanine and Tyrosine Metabolism (SMP0000008) via Phosphoenolpyruvic acid; Tyrosine Metabolism (SMP0000006) via Pyruvic acid; Nucleotide Sugars Metabolism (SMP0000010) via Glucose 1-phosphate; Propanoate Metabolism (SMP0000016) via L-Lactic acid; Pantothenate and CoA Biosynthesis (SMP0000027) via Pyruvic acid

References:
PMID 9332655, PMID 7860767, PMID 8198588, PMID 8865366, PMID 8224913, PMID 22673903, PMID 15489334, PMID 19343716, PMID 1897984, PMID 7873617, PMID 7622509, PMID 2847161, PMID 1846613, PMID 7589895